Clusters of the STRING functional association network
Organism: Solanum tuberosum
Each line gives the genes, then the name.

M1B4Z3_SOLTU, M1BSI0_SOLTU, M1C7T2_SOLTU, M1CQF8_SOLTU, M1CQV9_SOLTU -> Mixed, incl. Oxidoreductase FAD-binding domain, and Alkane biosynthetic process
M0ZGL7_SOLTU, M1ACD1_SOLTU, M1C0A1_SOLTU, M1CNC1_SOLTU, M1CTH7_SOLTU -> CAF1 family ribonuclease, and Sterol desaturase Scs7
M0ZQ59_SOLTU, M1ABC2_SOLTU, M1BAR6_SOLTU, M1BYF8_SOLTU, M1CFP3_SOLTU, M1CL26_SOLTU -> Mixed, incl. MOSC domain, and Regulation of myeloid cell differentiation
M0ZGW8_SOLTU, M0ZH44_SOLTU, M0ZKD7_SOLTU, M0ZKR1_SOLTU, M0ZLB2_SOLTU, M0ZQF4_SOLTU, M0ZQZ9_SOLTU, M0ZR52_SOLTU, M0ZRW4_SOLTU, M0ZV00_SOLTU, M0ZVB7_SOLTU, M0ZYJ9_SOLTU, M0ZYK0_SOLTU, M1A1Z0_SOLTU, M1A241_SOLTU, M1A3C8_SOLTU, M1A844_SOLTU, M1ACD2_SOLTU, M1AE04_SOLTU, M1AM39_SOLTU, M1ARE2_SOLTU, M1ARE3_SOLTU, M1AUK0_SOLTU, M1AUV1_SOLTU, M1AVW7_SOLTU, M1B2C5_SOLTU, M1B2C6_SOLTU, M1B900_SOLTU, M1BAB1_SOLTU, M1BIA8_SOLTU, M1BMF9_SOLTU, M1BNN6_SOLTU, M1BNN8_SOLTU, M1BPV3_SOLTU, M1BR59_SOLTU, M1BTG8_SOLTU, M1C1B7_SOLTU, M1C392_SOLTU, M1C4K9_SOLTU, M1C7B0_SOLTU, M1C889_SOLTU, M1C892_SOLTU, M1CAE5_SOLTU, M1CCP9_SOLTU, M1CEF1_SOLTU, M1CFE4_SOLTU, M1CI64_SOLTU, M1CIR5_SOLTU, M1CK97_SOLTU, M1CN28_SOLTU, M1CU73_SOLTU, M1CV16_SOLTU, M1CV18_SOLTU, M1CWI7_SOLTU, M1D022_SOLTU, Spt, M1D2S4_SOLTU, M1D8L5_SOLTU, M1DYM3_SOLTU -> Sphingolipid metabolic process, and Plant PDR ABC transporter associated
M0ZGW8_SOLTU, M0ZH44_SOLTU, M0ZKD7_SOLTU, M0ZKR1_SOLTU, M0ZLB2_SOLTU, M0ZQF4_SOLTU, M0ZQZ9_SOLTU, M0ZR52_SOLTU, M0ZRW4_SOLTU, M0ZV00_SOLTU, M0ZVB7_SOLTU, M0ZYJ9_SOLTU, M0ZYK0_SOLTU, M1A1Z0_SOLTU, M1A241_SOLTU, M1A3C8_SOLTU, M1A844_SOLTU, M1ACD2_SOLTU, M1AE04_SOLTU, M1AM39_SOLTU, M1ARE2_SOLTU, M1ARE3_SOLTU, M1AUK0_SOLTU, M1AUV1_SOLTU, M1AVW7_SOLTU, M1B900_SOLTU, M1BAB1_SOLTU, M1BIA8_SOLTU, M1BMF9_SOLTU, M1BNN6_SOLTU, M1BNN8_SOLTU, M1BPV3_SOLTU, M1BR59_SOLTU, M1BTG8_SOLTU, M1C1B7_SOLTU, M1C392_SOLTU, M1C7B0_SOLTU, M1CAE5_SOLTU, M1CCP9_SOLTU, M1CEF1_SOLTU, M1CFE4_SOLTU, M1CI64_SOLTU, M1CIR5_SOLTU, M1CK97_SOLTU, M1CN28_SOLTU, M1CU73_SOLTU, M1CWI7_SOLTU, M1D022_SOLTU, Spt, M1D2S4_SOLTU, M1DYM3_SOLTU -> Sphingolipid metabolic process, and Plant PDR ABC transporter associated
M0ZGW8_SOLTU, M0ZH44_SOLTU, M0ZKD7_SOLTU, M0ZKR1_SOLTU, M0ZLB2_SOLTU, M0ZQZ9_SOLTU, M0ZR52_SOLTU, M0ZV00_SOLTU, M0ZYJ9_SOLTU, M0ZYK0_SOLTU, M1A1Z0_SOLTU, M1A241_SOLTU, M1A3C8_SOLTU, M1A844_SOLTU, M1ACD2_SOLTU, M1AM39_SOLTU, M1ARE2_SOLTU, M1AUK0_SOLTU, M1AUV1_SOLTU, M1AVW7_SOLTU, M1BAB1_SOLTU, M1BIA8_SOLTU, M1BNN8_SOLTU, M1BR59_SOLTU, M1C1B7_SOLTU, M1C392_SOLTU, M1CAE5_SOLTU, M1CCP9_SOLTU, M1CEF1_SOLTU, M1CFE4_SOLTU, M1CI64_SOLTU, M1CK97_SOLTU, M1CN28_SOLTU, M1CU73_SOLTU, M1CWI7_SOLTU, M1D022_SOLTU, Spt, M1D2S4_SOLTU -> Sphingolipid metabolic process
M0ZGW8_SOLTU, M0ZH44_SOLTU, M0ZKD7_SOLTU, M0ZKR1_SOLTU, M0ZLB2_SOLTU, M0ZR52_SOLTU, M0ZV00_SOLTU, M0ZYJ9_SOLTU, M0ZYK0_SOLTU, M1A1Z0_SOLTU, M1A241_SOLTU, M1A3C8_SOLTU, M1A844_SOLTU, M1ACD2_SOLTU, M1AM39_SOLTU, M1AUV1_SOLTU, M1AVW7_SOLTU, M1BAB1_SOLTU, M1BIA8_SOLTU, M1BR59_SOLTU, M1C1B7_SOLTU, M1C392_SOLTU, M1CAE5_SOLTU, M1CCP9_SOLTU, M1CEF1_SOLTU, M1CFE4_SOLTU, M1CI64_SOLTU, M1CK97_SOLTU, M1CN28_SOLTU, M1CWI7_SOLTU, M1D022_SOLTU, Spt, M1D2S4_SOLTU -> Sphingolipid metabolism, and Sphingolipid de novo biosynthesis
M0ZH44_SOLTU, M0ZKD7_SOLTU, M0ZV00_SOLTU, M0ZYK0_SOLTU, M1A1Z0_SOLTU, M1A241_SOLTU, M1A844_SOLTU, M1AM39_SOLTU, M1AUV1_SOLTU, M1AVW7_SOLTU, M1BAB1_SOLTU, M1BIA8_SOLTU, M1C1B7_SOLTU, M1C392_SOLTU, M1CEF1_SOLTU, M1CI64_SOLTU, M1CK97_SOLTU, M1CN28_SOLTU, M1CWI7_SOLTU, M1D022_SOLTU, Spt, M1D2S4_SOLTU -> Sphingolipid metabolism
M0ZKD7_SOLTU, M0ZV00_SOLTU, M1A241_SOLTU, M1A844_SOLTU, M1AM39_SOLTU, M1BAB1_SOLTU, M1C1B7_SOLTU, M1C392_SOLTU, M1CEF1_SOLTU, M1CI64_SOLTU, M1CWI7_SOLTU, M1D022_SOLTU, M1D2S4_SOLTU -> Sphingolipid metabolism
M1A241_SOLTU, M1BAB1_SOLTU, M1C1B7_SOLTU, M1C392_SOLTU, M1CI64_SOLTU -> Alkaline ceramidase, plant, and Sphinganine kinase activity
M0ZYK0_SOLTU, M1AUV1_SOLTU, M1CK97_SOLTU, M1CN28_SOLTU, Spt -> C-palmitoyltransferase activity, and 3-keto-sphinganine metabolic process
M0ZGW8_SOLTU, M0ZKR1_SOLTU, M0ZLB2_SOLTU, M0ZR52_SOLTU, M1A3C8_SOLTU, M1BR59_SOLTU, M1CFE4_SOLTU -> Mixed, incl. sphinganine-1-phosphate aldolase activity, and D-erythro-sphingosine kinase activity
M0ZQF4_SOLTU, M0ZRW4_SOLTU, M0ZVB7_SOLTU, M1AE04_SOLTU, M1ARE3_SOLTU, M1B900_SOLTU, M1BMF9_SOLTU, M1BNN6_SOLTU, M1BTG8_SOLTU, M1C7B0_SOLTU, M1CIR5_SOLTU -> Inositol phosphoceramide synthase activity, and Plant PDR ABC transporter associated
M0ZVB7_SOLTU, M1AE04_SOLTU, M1ARE3_SOLTU, M1B900_SOLTU, M1BNN6_SOLTU, M1BTG8_SOLTU -> Inositol phosphoceramide synthase activity, and Plastid-lipid-associated protein
M1C889_SOLTU, M1C892_SOLTU, M1CV16_SOLTU, M1CV18_SOLTU, M1D8L5_SOLTU -> Sphingomyelin synthase activity, and AT-hook motif nuclear-localized protein
I2FJZ8_SOLTU, M0ZG54_SOLTU, M0ZNX5_SOLTU, M1A0F6_SOLTU, M1A9Q2_SOLTU, M1ABJ1_SOLTU, M1AEA2_SOLTU, M1AEL9_SOLTU, M1AH63_SOLTU, M1AH71_SOLTU, M1AHU3_SOLTU, M1AIW9_SOLTU, M1ANT0_SOLTU, M1AU51_SOLTU, M1AU53_SOLTU, M1B233_SOLTU, M1B6P3_SOLTU, M1BAD5_SOLTU, M1BAH3_SOLTU, M1BAW5_SOLTU, M1BFQ5_SOLTU, M1BGF0_SOLTU, M1BGF1_SOLTU, M1BGF2_SOLTU, M1BNG0_SOLTU, M1BNG1_SOLTU, M1BRD5_SOLTU, M1BUN4_SOLTU, M1C0V3_SOLTU, M1C4W9_SOLTU, M1C947_SOLTU, M1C9E8_SOLTU, M1CMC1_SOLTU, M1CMC4_SOLTU, M1CUR9_SOLTU, M1CX42_SOLTU, M1CZD3_SOLTU, M1D070_SOLTU, M1D227_SOLTU, M1D6X8_SOLTU, M1D7W7_SOLTU, M1DDX9_SOLTU, M1DF34_SOLTU -> Mixed, incl. Zinc finger domain, and Carbonate dehydratase activity
I2FJZ8_SOLTU, M0ZG54_SOLTU, M0ZNX5_SOLTU, M1A0F6_SOLTU, M1A9Q2_SOLTU, M1AEA2_SOLTU, M1AEL9_SOLTU, M1AH63_SOLTU, M1AHU3_SOLTU, M1ANT0_SOLTU, M1B6P3_SOLTU, M1BAD5_SOLTU, M1BAH3_SOLTU, M1BAW5_SOLTU, M1BFQ5_SOLTU, M1BGF0_SOLTU, M1BGF1_SOLTU, M1BGF2_SOLTU, M1C0V3_SOLTU, M1C4W9_SOLTU, M1C947_SOLTU, M1C9E8_SOLTU, M1CUR9_SOLTU, M1D070_SOLTU, M1D227_SOLTU, M1D6X8_SOLTU, M1DF34_SOLTU -> Mixed, incl. Carbonate dehydratase activity, and Heavy metal-associated isoprenylated plant protein 16/46
I2FJZ8_SOLTU, M0ZG54_SOLTU, M1A0F6_SOLTU, M1A9Q2_SOLTU, M1AEA2_SOLTU, M1AEL9_SOLTU, M1AH63_SOLTU, M1AHU3_SOLTU, M1BAD5_SOLTU, M1BAH3_SOLTU, M1BGF0_SOLTU, M1BGF1_SOLTU, M1BGF2_SOLTU, M1C0V3_SOLTU, M1C4W9_SOLTU, M1C947_SOLTU, M1C9E8_SOLTU, M1D227_SOLTU, M1DF34_SOLTU -> Carbonate dehydratase activity, and Heavy metal-associated isoprenylated plant protein 16/46
I2FJZ8_SOLTU, M1A9Q2_SOLTU, M1AEA2_SOLTU, M1AEL9_SOLTU, M1AH63_SOLTU, M1AHU3_SOLTU, M1BGF2_SOLTU, M1C947_SOLTU, M1D227_SOLTU, M1DF34_SOLTU -> Alpha carbonic anhydrase domain, and Carbonic anhydrase
M1AEL9_SOLTU, M1AH63_SOLTU, M1AHU3_SOLTU, M1C947_SOLTU, M1D227_SOLTU -> Alpha carbonic anhydrase domain, and Beta carbonic anhydrases, cladeB
M0ZG54_SOLTU, M1A0F6_SOLTU, M1BAD5_SOLTU, M1BAH3_SOLTU, M1C4W9_SOLTU -> Lipase 3 N-terminal region, and Protein Cms1
M0ZNX5_SOLTU, M1ANT0_SOLTU, M1BAW5_SOLTU, M1BFQ5_SOLTU, M1CUR9_SOLTU, M1D6X8_SOLTU -> Domain in TBC and LysM domain containing proteins, and Photosynthetic electron transport in photosystem I
M1ABJ1_SOLTU, M1AH71_SOLTU, M1AIW9_SOLTU, M1AU51_SOLTU, M1AU53_SOLTU, M1B233_SOLTU, M1BNG0_SOLTU, M1BNG1_SOLTU, M1BRD5_SOLTU, M1BUN4_SOLTU, M1CMC1_SOLTU, M1CMC4_SOLTU, M1CX42_SOLTU, M1CZD3_SOLTU, M1D7W7_SOLTU, M1DDX9_SOLTU -> Zinc finger, RanBP2-type superfamily, and Small heat shock protein
M1ABJ1_SOLTU, M1AH71_SOLTU, M1AIW9_SOLTU, M1B233_SOLTU, M1BRD5_SOLTU, M1BUN4_SOLTU, M1CMC4_SOLTU, M1CX42_SOLTU, M1D7W7_SOLTU, M1DDX9_SOLTU -> Zinc finger, RanBP2-type superfamily
M1BAG1_SOLTU, M1BXB6_SOLTU, M1CAD6_SOLTU, M1CGD0_SOLTU, M1CXT8_SOLTU -> Protein initiator methionine removal, and Peptide deformylase
M1ABJ1_SOLTU, M1BRD5_SOLTU, M1CMC4_SOLTU, M1CX42_SOLTU, M1D7W7_SOLTU -> Zinc finger domain
M1AU51_SOLTU, M1AU53_SOLTU, M1BNG1_SOLTU, M1CMC1_SOLTU, M1CZD3_SOLTU -> Small heat shock protein, and Zinc finger, RanBP2-type superfamily
M0ZRA6_SOLTU, M0ZTT4_SOLTU, M0ZTV9_SOLTU, M0ZYP3_SOLTU, M1A2N8_SOLTU, M1ANC6_SOLTU, M1AZX8_SOLTU, M1B1S6_SOLTU, M1B4V7_SOLTU, M1B5D7_SOLTU, M1BRI5_SOLTU, M1BS08_SOLTU, M1C0V4_SOLTU, M1C175_SOLTU, M1C1V5_SOLTU, M1C2Y0_SOLTU, M1C364_SOLTU, M1CNQ0_SOLTU, M1D8D0_SOLTU, M1DP89_SOLTU, M1DU36_SOLTU, M1DUR5_SOLTU, M1DZT4_SOLTU -> Mixed, incl. Frigida-like, and Positive regulation of flower development
M0ZRA6_SOLTU, M0ZTT4_SOLTU, M0ZTV9_SOLTU, M1A2N8_SOLTU, M1AZX8_SOLTU, M1B1S6_SOLTU, M1B5D7_SOLTU, M1BRI5_SOLTU, M1BS08_SOLTU, M1C0V4_SOLTU, M1C175_SOLTU, M1C1V5_SOLTU, M1C364_SOLTU, M1D8D0_SOLTU, M1DP89_SOLTU, M1DU36_SOLTU, M1DUR5_SOLTU, M1DZT4_SOLTU -> Mixed, incl. Frigida-like, and Positive regulation of flower development
M0ZTT4_SOLTU, M0ZTV9_SOLTU, M1A2N8_SOLTU, M1AZX8_SOLTU, M1B1S6_SOLTU, M1BRI5_SOLTU, M1BS08_SOLTU, M1C0V4_SOLTU, M1C175_SOLTU, M1DP89_SOLTU, M1DU36_SOLTU -> Mixed, incl. 25S rRNA (uridine-N(3))-methyltransferase BMT5-like, and SPOC domain
M1B1S6_SOLTU, M1BRI5_SOLTU, M1BS08_SOLTU, M1DP89_SOLTU, M1DU36_SOLTU -> SPOC domain, and Kelch motif
M0ZTT4_SOLTU, M0ZTV9_SOLTU, M1A2N8_SOLTU, M1C0V4_SOLTU, M1C175_SOLTU -> 25S rRNA (uridine-N(3))-methyltransferase BMT5-like, and AWPM-19-like
M0ZRA6_SOLTU, M1B5D7_SOLTU, M1C364_SOLTU, M1D8D0_SOLTU, M1DZT4_SOLTU -> Regulation of vegetative phase change, and FLC EXPRESSOR/FLX-like
M0ZL81_SOLTU, M0ZR50_SOLTU, M1AVB3_SOLTU, M1AVB6_SOLTU, M1AVB7_SOLTU, M1AZ37_SOLTU, M1BDJ6_SOLTU, M1D371_SOLTU, M1D372_SOLTU, M1DMG8_SOLTU -> Lipid-binding
M0ZL81_SOLTU, M1AVB6_SOLTU, M1AZ37_SOLTU, M1BDJ6_SOLTU, M1DMG8_SOLTU -> Mixed, incl. Bile acid:sodium symporter, and ABC-transporter extension domain
M0ZGP0_SOLTU, M0ZTJ0_SOLTU, M1A054_SOLTU, M1A8P0_SOLTU, M1A8P1_SOLTU, M1AAW7_SOLTU, M1AB85_SOLTU, M1ADT6_SOLTU, M1AGJ7_SOLTU, M1AGJ8_SOLTU, M1AYS0_SOLTU, M1B2X2_SOLTU, M1B692_SOLTU, M1B8Z9_SOLTU, M1BEB5_SOLTU, M1BGK6_SOLTU, M1BGY7_SOLTU, M1BJJ8_SOLTU, M1BLT7_SOLTU, M1BLU2_SOLTU, M1BMB5_SOLTU, M1BQJ0_SOLTU, Hsr203J, M1CA40_SOLTU, M1CCI3_SOLTU, M1CFH2_SOLTU, M1CFH5_SOLTU, M1CFH7_SOLTU, M1CFH8_SOLTU, M1CLA1_SOLTU, M1CPF3_SOLTU, M1D115_SOLTU, M1D4T5_SOLTU, M1D4T6_SOLTU, M1DDS4_SOLTU, M1DF47_SOLTU, M1DFV5_SOLTU, M1DGV4_SOLTU, M1DGW4_SOLTU, M1DQ66_SOLTU, M1DVA7_SOLTU, M1DZQ0_SOLTU -> Alpha/beta hydrolase fold, and Flavin monooxygenase FMO
M0ZGP0_SOLTU, M0ZTJ0_SOLTU, M1A8P0_SOLTU, M1A8P1_SOLTU, M1AAW7_SOLTU, M1AB85_SOLTU, M1ADT6_SOLTU, M1AGJ7_SOLTU, M1AGJ8_SOLTU, M1AYS0_SOLTU, M1B2X2_SOLTU, M1B692_SOLTU, M1B8Z9_SOLTU, M1BEB5_SOLTU, M1BGK6_SOLTU, M1BGY7_SOLTU, M1BLT7_SOLTU, M1BLU2_SOLTU, M1BMB5_SOLTU, M1BQJ0_SOLTU, Hsr203J, M1CCI3_SOLTU, M1CFH2_SOLTU, M1CFH5_SOLTU, M1CFH7_SOLTU, M1CFH8_SOLTU, M1CPF3_SOLTU, M1D115_SOLTU, M1D4T5_SOLTU, M1D4T6_SOLTU, M1DF47_SOLTU, M1DFV5_SOLTU, M1DGV4_SOLTU, M1DGW4_SOLTU, M1DQ66_SOLTU, M1DVA7_SOLTU, M1DZQ0_SOLTU -> Alpha/beta hydrolase fold, and Flavin monooxygenase FMO
M0ZGP0_SOLTU, M1A8P0_SOLTU, M1A8P1_SOLTU, M1AAW7_SOLTU, M1AB85_SOLTU, M1ADT6_SOLTU, M1AGJ7_SOLTU, M1AGJ8_SOLTU, M1AYS0_SOLTU, M1B2X2_SOLTU, M1B692_SOLTU, M1B8Z9_SOLTU, M1BEB5_SOLTU, M1BGK6_SOLTU, M1BGY7_SOLTU, M1BLT7_SOLTU, M1BLU2_SOLTU, M1BMB5_SOLTU, M1BQJ0_SOLTU, Hsr203J, M1CCI3_SOLTU, M1CFH2_SOLTU, M1CFH7_SOLTU, M1CPF3_SOLTU, M1D115_SOLTU, M1D4T5_SOLTU, M1DF47_SOLTU, M1DGW4_SOLTU, M1DQ66_SOLTU, M1DVA7_SOLTU, M1DZQ0_SOLTU -> Alpha/beta hydrolase fold, and Flavin monooxygenase FMO
M1AGJ7_SOLTU, M1AGJ8_SOLTU, M1AYS0_SOLTU, M1B2X2_SOLTU, M1B692_SOLTU, M1BEB5_SOLTU, M1BLT7_SOLTU, M1CFH2_SOLTU, M1D115_SOLTU, M1DF47_SOLTU, M1DQ66_SOLTU, M1DVA7_SOLTU, M1DZQ0_SOLTU -> Flavin monooxygenase FMO, and Alpha/beta hydrolase fold
M1B2X2_SOLTU, M1B692_SOLTU, M1BEB5_SOLTU, M1D115_SOLTU, M1DF47_SOLTU, M1DQ66_SOLTU -> Flavin monooxygenase FMO
